A KEGG organism pathway
Organism: Photobacterium piscicola (Prokaryotes > Bacteria > other Gammaproteobacteria > Photobacterium)
The steps and any description are KEGG's general ones. This genome's genes are matched to them by orthology.
Only part of this genome's gene assignments is listed here.

[Genes]
flgB (ACJZU6_12325): flagellar basal-body rod protein FlgB [K02387]
flgC (ACJZU6_12320): flagellar basal-body rod protein FlgC [K02388]
flgD (ACJZU6_12315): flagellar basal-body rod modification protein FlgD [K02389]
flgE (ACJZU6_12310): flagellar hook protein FlgE [K02390]
flgF (ACJZU6_12305): flagellar basal-body rod protein FlgF [K02391]
flgG (ACJZU6_12300): flagellar basal-body rod protein FlgG [K02392]
flgJ (ACJZU6_12285): peptidoglycan hydrolase FlgJ [K02395]
flgK (ACJZU6_12275): flagellar hook-associated protein 1 [K02396]
flgM (ACJZU6_12345): negative regulator of flagellin synthesis FlgM [K02398]
flhA (ACJZU6_12145): flagellar biosynthesis protein FlhA [K02400]
flhB (ACJZU6_12150): flagellar biosynthesis protein FlhB [K02401]
fliD (ACJZU6_12250): flagellar hook-associated protein 2 [K02407]
fliE (ACJZU6_12220): flagellar hook-basal body complex protein FliE [K02408]
fliF (ACJZU6_12215): flagellar M-ring protein FliF [K02409]
fliG (ACJZU6_12210): flagellar motor switch protein FliG [K02410]
fliH (ACJZU6_12205): flagellar assembly protein FliH [K02411]
fliI (ACJZU6_12200): flagellum-specific ATP synthase [K02412; EC 7.4.2.8]
fliJ (ACJZU6_12195): flagellar protein FliJ [K02413]
fliM (ACJZU6_12180): flagellar motor switch protein FliM [K02416]
fliN (ACJZU6_12175): flagellar motor switch protein FliN [K02417]
fliO (ACJZU6_12170): flagellar protein FliO/FliZ [K02418]
fliP (ACJZU6_12165): flagellar biosynthesis protein FliP [K02419]
fliQ (ACJZU6_12160): flagellar biosynthesis protein FliQ [K02420]
fliR (ACJZU6_12155): flagellar biosynthesis protein FliR [K02421]
fliS (ACJZU6_12240): flagellar secretion chaperone FliS [K02422]
pomA (ACJZU6_12730): chemotaxis protein MotA [K02556]
rpoD (ACJZU6_14330): RNA polymerase primary sigma factor [K03086]
motX (ACJZU6_00240): sodium-type polar flagellar protein MotX [K21217]

This pathway is Flagellar assembly - Photobacterium piscicola.
KEGG pathway ppil02040
Class: Cellular Processes > Cell motility
